Organism: Petrotoga sibirica. Proteins placed by automatic annotation (unreviewed entries).

Sub-pathway: UMP from uracil
Step 1 of 1: uracil phosphoribosyltransferase (EC 2.4.2.9). Genes: upp (C8D74_10536, A0A4R8EZ22)
  UMP + diphosphate = 5-phospho-alpha-D-ribose 1-diphosphate + uracil [RHEA:13017]

Pathway: UMP biosynthesis via salvage pathway (pyrimidine metabolism) in Petrotoga sibirica.
